Regulation of toll-like receptor signaling
Organism: Rattus norvegicus. WikiPathways WP1449.
This pathway was inferred from Homo sapiens pathway WP1449.gpml (WP1449_r140226) with a 95.0% conversion rate.
Classified as: Toll-like receptor signaling pathway

Toll-like receptors (TLRs) are critical pattern recognition receptors (PRRs) that recognize pathogen-associated molecular patterns (PAMPs), which are conserved and specific molecular "signatures" expressed by pathogens. TLR ligation triggers distinct but shared signaling pathways that lead to effector mechanisms in innate immune responses. TLR specificity and activation are strictly and finely tuned at multiple levels of various signal transduction pathways, resulting in complex signaling platforms. Many molecules, ranging from membrane and cytosol to nuclear, contribute to TLR ligand discrimination or receptor signaling and play different roles in the regulation of TLR responses via different mechanisms, such as cross-regulation, protein modification, helper cofactors, and posttranscriptional and epigenetic regulation. Source: PubMed.

Proteins on this pathway have targeted assays available via the CPTAC Assay Portal.

How the pathway is wired (the order is not curated; it follows the arrows of the diagram):
1. Lipoprotein (Lipoarabinomannans (Mycobacteria), Zymosan (yeast), Peptidoglycan (G+)) -> (Tlr1, Tlr2)
2. Lipoprotein (Lipoarabinomannans (Mycobacteria), Zymosan (yeast), Peptidoglycan (G+)) -> (Tlr6, Tlr2)
3. (Tlr1, Tlr2) -> Rac1 (PPrel; activation)
4. (Tlr1, Tlr2) -> Myd88
5. Rac1 -> hsa:23533 hsa:5290 hsa:5291 hsa:5293 hsa:5294 hsa:5295 hsa:5296 hsa:8503 (Pik3r1, Pik3cb, Pik3cg, Pik3r5, Pik3cd, Pik3r3, Pik3r2, Pik3ca) (PPrel; activation)
6. hsa:23533 hsa:5290 hsa:5291 hsa:5293 hsa:5294 hsa:5295 hsa:5296 hsa:8503 (Pik3r1, Pik3cb, Pik3cg, Pik3r5, Pik3cd, Pik3r3, Pik3r2, Pik3ca) -> hsa:10000 hsa:207 hsa:208 (Akt2, Akt3, Akt1) (dashed line; PPrel; indirect)
7. hsa:10000 hsa:207 hsa:208 (Akt2, Akt3, Akt1) -> hsa:4790 hsa:4791 hsa:5970 (Nfkb1, Rela, Nfkb2) (dashed line; PPrel; indirect)
8. hsa:4790 hsa:4791 hsa:5970 (Nfkb1, Rela, Nfkb2) drives transcription or translation of (Il12b, Il12a, Tnf, Il1b, Il6)
9. hsa:4790 hsa:4791 hsa:5970 (Nfkb1, Rela, Nfkb2) -> Mirlet7i (downregulates)
10. hsa:4790 hsa:4791 hsa:5970 (Nfkb1, Rela, Nfkb2) drives transcription or translation of (Ccl5, Ccl3, IL8, Ccl4)
11. (Il12b, Il12a, Tnf, Il1b, Il6) -> Proinflammatory effects (dashed line)
12. (Ccl5, Ccl3, IL8, Ccl4) -> Chemotactic effects (Neutrophil, immature DC, NK cell) [nucleus] (dashed line)
13. Myd88 -> Fadd (PPrel; activation)
14. Fadd -> Casp8 (PPrel; activation)
15. Casp8 -> [Apoptosis] (dashed line)
16. (Tlr6, Tlr2) -> Myd88
17. Tlr2 -| Tlr2
18. Tlr2 -> Rac1
19. Tlr2 is linked to Sftpd
20. Sftpd is linked to Tlr4
21. Tlr4 is linked to (AABR07006691.1 (Mbl2), Syk)
22. Tlr4 -> Myd88 (PPrel; activation)
23. Tlr4 -> TICAM2 (PPrel; activation)
24. Myd88 -> (Irak1, Irak4)
25. Myd88 is linked to Irak3
26. Irak3 -| (Irak1, Irak4)
27. Irak3 is linked to Traf6
28. Traf6 -> Map3k7 (PPrel; activation)
29. Traf6 is linked to Irak2
30. Traf6 -> Irf5 (PPrel; activation)
31. Map3k7 -> Chuk
32. Map3k7 -> hsa:5606 hsa:5608 (Map2k6, Map2k3) (PPrel; activation)
33. Map3k7 -> hsa:5609 hsa:6416 (Map2k4, Map2k7) (PPrel; activation)
34. hsa:5606 hsa:5608 (Map2k6, Map2k3) -> hsa:1432 hsa:5600 hsa:5603 hsa:6300 (Mapk12, Mapk14, Mapk13, Mapk11) (PPrel; activation)
35. hsa:1432 hsa:5600 hsa:5603 hsa:6300 (Mapk12, Mapk14, Mapk13, Mapk11) -> hsa:2353 hsa:3725 (Jun, Fos) (PPrel; activation)
36. hsa:2353 hsa:3725 (Jun, Fos) drives transcription or translation of (Il12b, Il12a, Tnf, Il1b, Il6)
37. hsa:2353 hsa:3725 (Jun, Fos) drives transcription or translation of (Ccl5, Ccl3, IL8, Ccl4)
38. hsa:5609 hsa:6416 (Map2k4, Map2k7) -> hsa:5599 hsa:5601 hsa:5602 (Mapk10, Mapk8, Mapk9) (PPrel; activation)
39. hsa:5599 hsa:5601 hsa:5602 (Mapk10, Mapk8, Mapk9) -> hsa:2353 hsa:3725 (Jun, Fos) (PPrel; activation)
40. Irak2 is linked to Irak1
41. Irak2 is linked to Myd88
42. Irak2 is linked to Tlr3
43. Myd88 -> MyD88-dependent pathway
44. Tlr3 -> AABR07066529.1 (Plin3) (PPrel; activation)
45. AABR07066529.1 (Plin3) -> Ripk1
46. AABR07066529.1 (Plin3) -> Traf3 (PPrel; activation)
47. Traf3 -> (Tbk1, Ikbke)
48. (Tbk1, Ikbke) -> Irf7
49. (Tbk1, Ikbke) -> Irf3
50. Irf7 drives transcription or translation of hsa:3439 hsa:3440 hsa:3441 hsa:3442 hsa:3443 hsa:3444 hsa:3445 hsa:3446 hsa:3447 hsa:3448 hsa:3449 hsa:3451 hsa:3452 (IFNA10 (LOC120103162), IFNA8 (LOC120103162), IFNA16 (LOC120103162), IFNA2 (LOC120103162), IFNA7 (LOC120103162), IFNA21 (LOC120103162), IFNA17 (LOC120103162), IFNA14 (LOC120103162), IFNA4 (LOC120103162), IFNA1 (LOC120103162), IFNA13 (LOC120103162), IFNA5 (LOC120103162), IFNA6 (LOC120103162))
51. hsa:3439 hsa:3440 hsa:3441 hsa:3442 hsa:3443 hsa:3444 hsa:3445 hsa:3446 hsa:3447 hsa:3448 hsa:3449 hsa:3451 hsa:3452 (IFNA10 (LOC120103162), IFNA8 (LOC120103162), IFNA16 (LOC120103162), IFNA2 (LOC120103162), IFNA7 (LOC120103162), IFNA21 (LOC120103162), IFNA17 (LOC120103162), IFNA14 (LOC120103162), IFNA4 (LOC120103162), IFNA1 (LOC120103162), IFNA13 (LOC120103162), IFNA5 (LOC120103162), IFNA6 (LOC120103162)) -> Antiviral effects [nucleus] (dashed line)
52. Irf3 drives transcription or translation of (Cd80, Cd40, Cd86)
53. Irf3 drives transcription or translation of hsa:3439 hsa:3440 hsa:3441 hsa:3442 hsa:3443 hsa:3444 hsa:3445 hsa:3446 hsa:3447 hsa:3448 hsa:3449 hsa:3451 hsa:3452 (IFNA10 (LOC120103162), IFNA8 (LOC120103162), IFNA16 (LOC120103162), IFNA2 (LOC120103162), IFNA7 (LOC120103162), IFNA21 (LOC120103162), IFNA17 (LOC120103162), IFNA14 (LOC120103162), IFNA4 (LOC120103162), IFNA1 (LOC120103162), IFNA13 (LOC120103162), IFNA5 (LOC120103162), IFNA6 (LOC120103162))
54. Irf3 drives transcription or translation of (Cxcl10, Cxcl9, Cxcl11)
55. (Cd80, Cd40, Cd86) -> T cell stimulation [nucleus] (dashed line)
56. (Cxcl10, Cxcl9, Cxcl11) -> Chemotactic effects (T cell) [nucleus] (dashed line)
57. Irf5 drives transcription or translation of (Ccl5, Ccl3, IL8, Ccl4)
58. TICAM2 is linked to Irak2
59. TICAM2 -> AABR07066529.1 (Plin3) (PPrel; activation)
60. Tirap -> (Irak1, Irak4)
61. (Rnf31, Rbck1) -> Ikbkg
62. Cuedc2 -| Ikbkg
63. Mlst8 -| Chuk
64. Mir105 -| Tlr2
65. Smad6 -| PELI1
66. PELI1 is linked to Traf6
67. PELI1 is linked to Irak1
68. Mir155 -| Socs1
69. Socs1 -| Tirap
70. Sqstm1 is linked to Ikbkg
71. Sqstm1 is linked to Traf6
72. Usp7 -| Ikbkg
73. Usp7 -| Traf6
74. Rnf41 -| Tirap
75. Peli2 is linked to (Irak1, Irak4)
76. Peli3 is linked to (Irak1, Irak4)
77. Tifa is linked to Traf6
78. Tifa is linked to Irak1
79. Ctnnal1 -| Ikbkb
80. Ikbkb -> NFKBIA (PPrel; activation)
81. Ikbkb -> Nfkb1
82. NFKBIA -> Degradation (dashed line)
83. NFKBIA is linked to Cish
84. Nfkb1 -> Degradation (dashed line)
85. (hsa-let-7e, Mir98) -| Cish
86. Plk1 -| Ikbkb
87. LPS(G-) -> Cd14
88. Cd14 -> Tlr4 (PPrel; activation)
89. Btk -> Tirap
90. Trim30 -| Tab2
91. Trim30 -| Tab3
92. Trim30 -| Map3k7
93. Irak4 -> Traf6
94. Map3k8 -> Degradation (dashed line)
95. Map3k8 -> hsa:5604 hsa:5605 (Map2k1, Map2k2) (PPrel; activation)
96. hsa:5604 hsa:5605 (Map2k1, Map2k2) -> hsa:5594 hsa:5595 (MAPK3, Mapk1) (PPrel; activation)
97. hsa:5594 hsa:5595 (MAPK3, Mapk1) -> hsa:2353 hsa:3725 (Jun, Fos) (PPrel; activation)
98. Ly96 is linked to Sftpa1
99. Ly96 is linked to Sftpd
100. Ly96 -> Tlr4
101. Sftpa1 is linked to Tlr2
102. Sftpa1 is linked to Tlr4
103. Ptpn6 -| Map3k7
104. Tnfaip3 -| Traf6
105. Sigirr -| Tlr4
106. Sigirr -| Myd88
107. Cyld -| Traf6
108. NEU1 -> Tlr4
109. Fbxw5 -| Map3k7
110. Myd88 -| Myd88
111. (Cd180, Tlr4) -| Tlr4
112. Traf6 -> Map3k7
113. Trem1 is linked to Tlr4
114. hsa-let-7e -| Tlr4
115. Flagellin -> Tlr5
116. Tlr5 -> Myd88 (PPrel; activation)
117. MIR146A -| Traf6
118. MIR146A -| Irak1
119. MIR146A -| Irak2
120. Tmed7 -| TICAM2
121. Rnf216 -| Tlr4
122. Rnf216 -| Tlr9
123. Rnf216 -| Traf3
124. Tlr9 -> Myd88
125. Myd88 -> Irak1 (PPrel; activation)
126. Myd88 -> Irak4
127. Irak4 -> Traf6 (PPrel; activation)
128. Irak4 -> Irak1 (PPrel; activation)
129. Traf6 -> Irf7 (PPrel; activation)
130. Irak1 -> Irf7 (PPrel; activation)
131. ssRNA (Imidazoquinolin, (anti-viral compounds)) -> hsa:51284 hsa:51311 (Tlr7, Tlr8) (PMID 11812998, 12032557)
132. hsa:51284 hsa:51311 (Tlr7, Tlr8) -> Myd88 (PPrel; activation)
133. Trafd1 -| Traf6
134. Trafd1 -| Traf3
135. Unmethylated CpG DNA -> Tlr9
136. Chuk -> Irf7
137. Otud5 -| Traf3
138. Zmynd11 is linked to AABR07066529.1 (Plin3)
139. Spp1 -> Irf7
140. dsRNA -> Tlr3
141. Sarm1 -| AABR07066529.1 (Plin3)
142. Rnf41 -> Tbk1
143. Ifnb1 [nucleus] -> Ifnb1
144. Ifnb1 -> hsa:3454 hsa:3455 (Ifnar1, Ifnar2) (PPrel; activation)
145. hsa:3454 hsa:3455 (Ifnar1, Ifnar2) -> Stat4 (PPrel; activation)
146. Stat4 drives transcription or translation of (Cxcl10, Cxcl9, Cxcl11) (GErel; expression)

Also drawn, without a connecting line: Lbp; Tab1; Ifnb1 [nucleus]

Members (132): Ly96, Mapk12, Rnf31, Irak1, Mir105, Mirlet7i, Peli1, Nfkb1, Rnf41, Cd80, Jun, LOC120103162, Tlr1, Tirap, Tlr9, Stat4, Irak4, Tlr5, Pik3r1, Plin3, Mapk14, Traf6, Akt2, Ccl5, Peli2, Tollip, Il12b, Pik3cb, Tlr2, Pik3cg, Traf3, Peli3, Tlr6, Mapk10, Irak2, Pik3r5, Mbl2, Chuk, Cyld, Tbk1, Akt3, Tab3, Nfkbia, Il12a, Sigirr, Tnf, Cd40, Ifnb1, Cd180, Cuedc2, Casp8, Syk, Spp1, Ccl3, Cxcl10, Otud5, Tlr4, Irak3, Sarm1, Plk1, Tlr7, Ikbke, Mir146a, Irf7, Map2k4, Il1b, Rbck1, Myd88, Tlr8, Map3k7, Map2k6, Socs1, Ctnnal1, Ticam2, Trafd1, Cish, Mir155, Irf3, Usp7, Btk, Il6, Cd86, MAPK3, Pik3cd, Mapk13, Cd14, Tnfaip3, Tifa, Tmed7, Mir98, Neu1, Mlst8, Rnf216, Ifnar1, Mapk8, Ripk1, Smad6, Lbp, Irf5, Tab2, Tab1, Mapk1, Sqstm1, Map2k1, Sftpa1, Ptpn6, Fadd, Map2k2, Ifnar2, Pik3r3, Map3k8, Rac1, Pik3r2, Map2k7, Cxcl9, Sftpd, Tlr3, Akt1, Mapk11, Map2k3, Trem1, Zmynd11, Rela, Ccl4, Ikbkg, Nfkb2, Ikbkb, Fos, Pik3ca, Cxcl11, Mapk9, Fbxw5

Compounds: Lipoarabinomannans (Mycobacteria), Zymosan (yeast), Peptidoglycan (G+), Imidazoquinolin, (anti-viral compounds)

Linked pathways: Jak-STAT signaling pathway; Ubiquitin mediated proteolysis; Complement and coagulation cascades; MAPK signaling pathway; Apoptosis
Diagram labels: Inflammatory cytokines; LUBAC; Downregulates; IKK; +Ub; -Ub; Costimulatory molecules; Nucleus; Specific pathway in pDCs; MyD88-independent pathway; Endosome; Cytokine-cytokine receptor interaction; Autocrine / Paracrine
Notes on components:
- Ly96: Original kegg element: gene;71;hsa:23643
- Mapk12: Original kegg element: gene;40;hsa:1432 hsa:5600 hsa:5603 hsa:6300
- Irak1: Original kegg element: gene;4;hsa:3654
- Nfkb1: Original kegg element: gene;10;hsa:4790 hsa:4791 hsa:5970
- Cd80: Original kegg element: gene;69;hsa:941
- Jun: Original kegg element: gene;35;hsa:2353 hsa:3725
- IFNA10 (LOC120103162): Original kegg element: gene;27;hsa:3439 hsa:3440 hsa:3441 hsa:3442 hsa:3443 hsa:3444 hsa:3445 hsa:3446 hsa:3447 hsa:3448 hsa:3449 hsa:3451 hsa:3452
- Tlr1: Original kegg element: gene;75;hsa:7096
- Tirap: Original kegg element: gene;83;hsa:114609
- Tlr9: Original kegg element: gene;78;hsa:54106
- Stat4: Original kegg element: gene;62;hsa:6772
- Irak4: Original kegg element: gene;5;hsa:51135
- Tlr5: Original kegg element: gene;72;hsa:7100
- Pik3r1: Original kegg element: gene;55;hsa:23533 hsa:5290 hsa:5291 hsa:5293 hsa:5294 hsa:5295 hsa:5296 hsa:8503
- Nfkb1: Original kegg element: gene;14;hsa:4790
- AABR07066529.1 (Plin3): Original kegg element: gene;82;hsa:148022
- IFNA8 (LOC120103162): Original kegg element: gene;27;hsa:3439 hsa:3440 hsa:3441 hsa:3442 hsa:3443 hsa:3444 hsa:3445 hsa:3446 hsa:3447 hsa:3448 hsa:3449 hsa:3451 hsa:3452
- Mapk14: Original kegg element: gene;40;hsa:1432 hsa:5600 hsa:5603 hsa:6300
- Traf6: Original kegg element: gene;53;hsa:7189
- Akt2: Original kegg element: gene;60;hsa:10000 hsa:207 hsa:208
- Ccl5: Original kegg element: gene;58;hsa:6352
- Tollip: Original kegg element: gene;81;hsa:54472
- Il12b: Original kegg element: gene;45;hsa:3592 hsa:3593
- Pik3cb: Original kegg element: gene;55;hsa:23533 hsa:5290 hsa:5291 hsa:5293 hsa:5294 hsa:5295 hsa:5296 hsa:8503
- Pik3cg: Original kegg element: gene;55;hsa:23533 hsa:5290 hsa:5291 hsa:5293 hsa:5294 hsa:5295 hsa:5296 hsa:8503
- IFNA16 (LOC120103162): Original kegg element: gene;27;hsa:3439 hsa:3440 hsa:3441 hsa:3442 hsa:3443 hsa:3444 hsa:3445 hsa:3446 hsa:3447 hsa:3448 hsa:3449 hsa:3451 hsa:3452
- Traf3: Original kegg element: gene;16;hsa:7187
- Tlr6: Original kegg element: gene;76;hsa:10333
- Mapk10: Original kegg element: gene;50;hsa:5599 hsa:5601 hsa:5602
- Pik3r5: Original kegg element: gene;55;hsa:23533 hsa:5290 hsa:5291 hsa:5293 hsa:5294 hsa:5295 hsa:5296 hsa:8503
- IFNA2 (LOC120103162): Original kegg element: gene;27;hsa:3439 hsa:3440 hsa:3441 hsa:3442 hsa:3443 hsa:3444 hsa:3445 hsa:3446 hsa:3447 hsa:3448 hsa:3449 hsa:3451 hsa:3452
- Chuk: Original kegg element: gene;2;hsa:1147
- Tbk1: Original kegg element: gene;52;hsa:29110
- Akt3: Original kegg element: gene;60;hsa:10000 hsa:207 hsa:208
- Tab3: Original kegg element: gene;61;hsa:23118
- NFKBIA: Original kegg element: gene;64;hsa:4792
- Il12a: Original kegg element: gene;45;hsa:3592 hsa:3593
- IFNA7 (LOC120103162): Original kegg element: gene;27;hsa:3439 hsa:3440 hsa:3441 hsa:3442 hsa:3443 hsa:3444 hsa:3445 hsa:3446 hsa:3447 hsa:3448 hsa:3449 hsa:3451 hsa:3452
- IFNA21 (LOC120103162): Original kegg element: gene;27;hsa:3439 hsa:3440 hsa:3441 hsa:3442 hsa:3443 hsa:3444 hsa:3445 hsa:3446 hsa:3447 hsa:3448 hsa:3449 hsa:3451 hsa:3452
- Traf6: Original kegg element: gene;3;hsa:7189
- Tnf: Original kegg element: gene;66;hsa:7124
- Cd40: Original kegg element: gene;29;hsa:958
- IFNA17 (LOC120103162): Original kegg element: gene;27;hsa:3439 hsa:3440 hsa:3441 hsa:3442 hsa:3443 hsa:3444 hsa:3445 hsa:3446 hsa:3447 hsa:3448 hsa:3449 hsa:3451 hsa:3452
- Ifnb1: Original kegg element: gene;26;hsa:3456
- Casp8: Original kegg element: gene;87;hsa:841
- Tirap: Original kegg element: gene;46;hsa:114609
- Spp1: Original kegg element: gene;15;hsa:6696
- Ccl3: Original kegg element: gene;44;hsa:6348
- Tlr2: Original kegg element: gene;70;hsa:7097
- Cxcl10: Original kegg element: gene;25;hsa:3627
- Tlr4: Original kegg element: gene;79;hsa:7099
- IFNA14 (LOC120103162): Original kegg element: gene;27;hsa:3439 hsa:3440 hsa:3441 hsa:3442 hsa:3443 hsa:3444 hsa:3445 hsa:3446 hsa:3447 hsa:3448 hsa:3449 hsa:3451 hsa:3452
- Tlr7: Original kegg element: gene;39;hsa:51284 hsa:51311
- IFNA4 (LOC120103162): Original kegg element: gene;27;hsa:3439 hsa:3440 hsa:3441 hsa:3442 hsa:3443 hsa:3444 hsa:3445 hsa:3446 hsa:3447 hsa:3448 hsa:3449 hsa:3451 hsa:3452
- Ikbke: Original kegg element: gene;54;hsa:9641
- IFNA1 (LOC120103162): Original kegg element: gene;27;hsa:3439 hsa:3440 hsa:3441 hsa:3442 hsa:3443 hsa:3444 hsa:3445 hsa:3446 hsa:3447 hsa:3448 hsa:3449 hsa:3451 hsa:3452
- Irf7: Original kegg element: gene;20;hsa:3665
- Map2k4: Original kegg element: gene;63;hsa:5609 hsa:6416
- Il1b: Original kegg element: gene;51;hsa:3553
- Myd88: Original kegg element: gene;6;hsa:4615
- Irak1: Original kegg element: gene;41;hsa:3654
- Tlr8: Original kegg element: gene;39;hsa:51284 hsa:51311
- Map3k7: Original kegg element: gene;37;hsa:6885
- Map2k6: Original kegg element: gene;65;hsa:5606 hsa:5608
- TICAM2: Original kegg element: gene;80;hsa:353376
- Irf3: Original kegg element: gene;67;hsa:3661
- Chuk: Original kegg element: gene;42;hsa:1147
- Il6: Original kegg element: gene;57;hsa:3569
- Cd86: Original kegg element: gene;28;hsa:942
- MAPK3: Original kegg element: gene;11;hsa:5594 hsa:5595
- Irak4: Original kegg element: gene;86;hsa:51135
- Pik3cd: Original kegg element: gene;55;hsa:23533 hsa:5290 hsa:5291 hsa:5293 hsa:5294 hsa:5295 hsa:5296 hsa:8503
- Mapk13: Original kegg element: gene;40;hsa:1432 hsa:5600 hsa:5603 hsa:6300
- IFNA13 (LOC120103162): Original kegg element: gene;27;hsa:3439 hsa:3440 hsa:3441 hsa:3442 hsa:3443 hsa:3444 hsa:3445 hsa:3446 hsa:3447 hsa:3448 hsa:3449 hsa:3451 hsa:3452
- Cd14: Original kegg element: gene;84;hsa:929
- Ifnb1: Original kegg element: gene;1;hsa:3456
- Ifnar1: Original kegg element: gene;49;hsa:3454 hsa:3455
- Myd88: Original kegg element: gene;8;hsa:4615
- Mapk8: Original kegg element: gene;50;hsa:5599 hsa:5601 hsa:5602
- Ripk1: Original kegg element: gene;17;hsa:8737
- Lbp: Original kegg element: gene;77;hsa:3929
- Myd88: Original kegg element: gene;7;hsa:4615
- Irf5: Original kegg element: gene;21;hsa:3663
- Tab2: Original kegg element: gene;59;hsa:10454
- Tab1: Original kegg element: gene;59;hsa:10454
- IL8: Original kegg element: gene;43;hsa:3576
- Mapk1: Original kegg element: gene;11;hsa:5594 hsa:5595
- Map2k1: Original kegg element: gene;12;hsa:5604 hsa:5605
- Fadd: Original kegg element: gene;56;hsa:8772
- Map2k2: Original kegg element: gene;12;hsa:5604 hsa:5605
- Ifnar2: Original kegg element: gene;49;hsa:3454 hsa:3455
- Traf6: Original kegg element: gene;9;hsa:7189
- IFNA5 (LOC120103162): Original kegg element: gene;27;hsa:3439 hsa:3440 hsa:3441 hsa:3442 hsa:3443 hsa:3444 hsa:3445 hsa:3446 hsa:3447 hsa:3448 hsa:3449 hsa:3451 hsa:3452
- Pik3r3: Original kegg element: gene;55;hsa:23533 hsa:5290 hsa:5291 hsa:5293 hsa:5294 hsa:5295 hsa:5296 hsa:8503
- Myd88: Original kegg element: gene;47;hsa:4615
- Map3k8: Original kegg element: gene;13;hsa:1326
- Rac1: Original kegg element: gene;48;hsa:5879
- Tlr2: Original kegg element: gene;74;hsa:7097
- Pik3r2: Original kegg element: gene;55;hsa:23533 hsa:5290 hsa:5291 hsa:5293 hsa:5294 hsa:5295 hsa:5296 hsa:8503
- Map2k7: Original kegg element: gene;63;hsa:5609 hsa:6416
- Cxcl9: Original kegg element: gene;24;hsa:4283
- Tlr3: Original kegg element: gene;73;hsa:7098
- IFNA6 (LOC120103162): Original kegg element: gene;27;hsa:3439 hsa:3440 hsa:3441 hsa:3442 hsa:3443 hsa:3444 hsa:3445 hsa:3446 hsa:3447 hsa:3448 hsa:3449 hsa:3451 hsa:3452
- Akt1: Original kegg element: gene;60;hsa:10000 hsa:207 hsa:208
- Mapk11: Original kegg element: gene;40;hsa:1432 hsa:5600 hsa:5603 hsa:6300
- Map2k3: Original kegg element: gene;65;hsa:5606 hsa:5608
- Rela: Original kegg element: gene;10;hsa:4790 hsa:4791 hsa:5970
- Ccl4: Original kegg element: gene;38;hsa:6351
- Ikbkg: Original kegg element: gene;85;hsa:8517
- Nfkb2: Original kegg element: gene;10;hsa:4790 hsa:4791 hsa:5970
- Ikbkb: Original kegg element: gene;36;hsa:3551
- Fos: Original kegg element: gene;35;hsa:2353 hsa:3725
- Pik3ca: Original kegg element: gene;55;hsa:23533 hsa:5290 hsa:5291 hsa:5293 hsa:5294 hsa:5295 hsa:5296 hsa:8503
- Cxcl11: Original kegg element: gene;23;hsa:6373
- Mapk9: Original kegg element: gene;50;hsa:5599 hsa:5601 hsa:5602
References:
- Qian C et al. (2013) Regulation of Toll-like receptor signaling pathways in innate immune responses. Ann N Y Acad Sci. PMID 23163321
- Toll-like receptor signaling pathway https://www.kegg.jp/pathway/hsa04620. KEGG Pathway map04620
- Jurk M et al. (2002) Human TLR7 or TLR8 independently confer responsiveness to the antiviral compound R-848. Nat Immunol. PMID 12032557
- Hemmi H et al. (2002) Small anti-viral compounds activate immune cells via the TLR7 MyD88-dependent signaling pathway. Nat Immunol. PMID 11812998